Cell division > DNA replication > initiation > CDC45-recruitment factor (MCM10)
Lotus japonicus, MapMan bin assignment (MapMan store resource 543)

Identifier: 13.1.2.3
Parent bin: Cell division > DNA replication > initiation

Genes assigned to this bin (1):
- lotjagi1g1v0559000
